Organism: Leptospira borgpetersenii serovar Hardjo-bovis str. JB197. Proteins placed by automatic annotation (unreviewed entries).

Other members. Genes: LBJ_0289 (Q04VQ1)

Pathway: fatty acid beta-oxidation (lipid metabolism) in Leptospira borgpetersenii serovar Hardjo-bovis str. JB197.
